A KEGG organism pathway
Organism: Durio zibethinus (durian) (Eukaryotes > Plants > Eudicots > Mallow family)
The steps and any description are KEGG's general ones. This genome's genes are matched to them by orthology.

Reactions
- GDP-L-fucose + [Protein]-L-serine <=> GDP + G13052 (R09295, EC 2.4.1.221). Catalysed by peptide-O-fucosyltransferase: 111274757, 111280508.
- UDP-N-acetyl-D-glucosamine + [Protein]-L-serine <=> UDP + G12573 (R09304, EC 2.4.1.255). Catalysed by protein O-GlcNAc transferase: SEC (111277103), 111287749, 111293566, 111295911, 111307814, 111311687.

Other genes on the map
- 111284894: hydroxyproline O-arabinosyltransferase 1-like [K20782; EC 2.4.2.58]
- 111285916: hydroxyproline O-arabinosyltransferase 3-like [K20782; EC 2.4.2.58]
- 111296993: hydroxyproline O-arabinosyltransferase 3-like [K20782; EC 2.4.2.58]
- 111303920: hydroxyproline O-arabinosyltransferase 3-like isoform X1 [K20782; EC 2.4.2.58]
- 111304065: hydroxyproline O-arabinosyltransferase 1-like [K20782; EC 2.4.2.58]
- 111309967: hydroxyproline O-arabinosyltransferase 3-like [K20782; EC 2.4.2.58]
- 111313141: arabinosyltransferase RRA3-like [K20783; EC 2.4.2.-]
- XEG113 (111289807): arabinosyltransferase [K20784; EC 2.4.2.-]

This pathway is Other types of O-glycan biosynthesis - Durio zibethinus (durian).
KEGG pathway dzi00514
Class: Metabolism > Glycan biosynthesis and metabolism
